Mismatch repair - Agrilutibacter solisilvae
KEGG pathway lsf03430
Organism: Agrilutibacter solisilvae (Prokaryotes > Bacteria > other Gammaproteobacteria > Agrilutibacter)
Derived from the reference map by orthology, which does not show that the pathway is active here.
Only part of this genome's gene assignments is listed here.
Class: Genetic Information Processing > Replication and repair

[Genes]
- sbcB (I8J32_011845): exodeoxyribonuclease I [K01141; EC 3.1.11.1]
- ligA (I8J32_011520): DNA ligase (NAD+) [K01972; EC 6.5.1.2]
- dnaE (I8J32_010555): DNA polymerase III subunit alpha [K02337; EC 2.7.7.7]
- dnaN (I8J32_004575): DNA polymerase III subunit beta [K02338; EC 2.7.7.7]
- dnaQ (I8J32_016625): DNA polymerase III subunit epsilon [K02342; EC 2.7.7.7]
- dnaX (I8J32_016550): DNA polymerase III subunit gamma/tau [K02343; EC 2.7.7.7]
- ssb (I8J32_017105): single-strand DNA-binding protein [K03111]
- mutS (I8J32_011050): DNA mismatch repair protein MutS [K03555]
- I8J32_016295: exodeoxyribonuclease VII large subunit [K03601; EC 3.1.11.6]
- I8J32_010540: exodeoxyribonuclease VII small subunit [K03602; EC 3.1.11.6]
- uvrD (I8J32_005435): ATP-dependent DNA helicase UvrD/PcrA/SRS2 [K03657; EC 5.6.2.4]
